Organism: Lactuca sativa

Inferred computationally, by protein orthology, from the curated rice pathway; names of forms and residue numbers follow that pathway's proteins.

Steps in order:

(1) 1-aminocyclopropane-1-carboxylate synthase
Equation: AdoMet -> 5'-methylthioadenosine + 1-aminocyclopropane-1-carboxylate
Location: cytosol
Enzyme or catalyst: aminocyclopropane carboxylate synthetase, 1-aminocyclopropane-1-carboxylate synthase activity (EC 4.4.1.14)
Where:
  AdoMet = S-adenosyl-L-methionine zwitterion
  5'-methylthioadenosine = 5'-S-methyl-5'-thioadenosine
  1-aminocyclopropane-1-carboxylate = 1-aminocyclopropanecarboxylic acid
  aminocyclopropane carboxylate synthetase = any of gene-LSAT_4X35441, Homologues of aminocyclopropane carboxylase synthase (LOC_OS01G09700.1), Homologues of aminocyclopropane carboxylase synthase (LOC_OS03G51740.1)
  Homologues of aminocyclopropane carboxylase synthase (LOC_OS01G09700.1) = any of gene-LSAT_5X145980, gene-LSAT_8X87441
  Homologues of aminocyclopropane carboxylase synthase (LOC_OS03G51740.1) = any of gene-LSAT_4X158301, gene-LSAT_3X85440, gene-LSAT_9X80240, gene-LSAT_2X80541
Followed by: step 2
Leads on, in another pathway, to: Methylthioadenosine nucleosidase

(2) 1-aminocyclopropane-1-carboxylate oxidase
Equation: 1-aminocyclopropane-1-carboxylate + AscH- + O2 -> CO2 + H2O + L-dehydro-ascorbate + ethylene + HCN
Location: cytosol
Enzyme or catalyst: Homologues of 1-aminocyclopropane-1-carboxylate oxidase protein (LOC_OS09G27820.1), 1-aminocyclopropane-1-carboxylate oxidase activity (EC 1.14.17.4)
Where:
  AscH- = L-ascorbate
  ethylene = ethene
  HCN = hydrogen cyanide
  Homologues of 1-aminocyclopropane-1-carboxylate oxidase protein (LOC_OS09G27820.1) = any of gene-LSAT_9X105880, gene-LSAT_7X14360, gene-LSAT_9X105960, gene-LSAT_5X123441

Genes (11): gene-LSAT_2X80541, gene-LSAT_3X85440, gene-LSAT_4X158301, gene-LSAT_4X35441, gene-LSAT_5X123441, gene-LSAT_5X145980, gene-LSAT_7X14360, gene-LSAT_8X87441, gene-LSAT_9X105880, gene-LSAT_9X105960, gene-LSAT_9X80240

Pathway: Ethylene biosynthesis from methionine
Plant Reactome R-LSA-1119334; GO: ethylene biosynthetic process (GO:0009693)

Part of: Ethylene biosynthesis and signaling